One subsystem of AGORA2 Bifidobacterium adolescentis ERR2221322, a genome-scale metabolic model of Bifidobacterium adolescentis ERR2221322, version 2.01: 3 reactions and 5 genes.

- L-Arogenate + NAD+ ⇌ CO2 + NADH + L-tyrosine in the cytosol. Arogenate dehydrogenase (NAD+) (EC 1.3.1.43), encoded by ERR2221322.contigs.RAST.CDS.342.
- L-Arogenate + NADP+ ⇌ CO2 + NADPH + L-tyrosine in the cytosol. Arogenate dehydrogenase (NADP+) (EC 1.3.1.78), encoded by ERR2221322.contigs.RAST.CDS.342.
- 2-Oxoglutarate + L-tyrosine ⇌ 3-(4-hydroxyphenyl)pyruvate + L-glutamate in the cytosol. Tyrosine Transaminase (EC 2.6.1.1, 2.6.1.5, 2.6.1.57, 2.6.1.9), encoded by (ERR2221322.contigs.RAST.CDS.1622 or ERR2221322.contigs.RAST.CDS.1571 or ERR2221322.contigs.RAST.CDS.118) or ERR2221322.contigs.RAST.CDS.1622 or (ERR2221322.contigs.RAST.CDS.590 and unknown gene).

Subsystem: Tyrosine metabolism